Trehalose biosynthesis in Mycolicibacterium insubricum

Class: Glycan biosynthesis. Proteins placed by automatic annotation (unreviewed entries).

Member: trehalose-phosphatase (EC 3.1.3.12). Genes: BST26_15635 (A0A1X0D5H1)
  alpha,alpha-trehalose 6-phosphate + H2O = alpha,alpha-trehalose + phosphate [RHEA:23420]
Other members. Genes: BST26_07820 (A0A1X0DGC2)
